Prkag3
Organism: Mus musculus (translated from human by orthology)
Evidence: text mining, prediction, high-throughput screens or automatic expansion of pathway diagrams; not curated as such by hand
Identifier: Q8BGM7
Protein name: 5'-AMP-activated protein kinase subunit gamma-3

Text-mined or predicted regulation:
Bhlhe40 (Class E basic helix-loop-helix protein 40) induces transcription of Prkag3 [ExTRI; PMID 18728219]
Transcription factors without a cited paper, each regulates transcription of Prkag3: Foxa1, Gata3, Tfap2c [PAZAR, DoRothEA confidence D]